GDP-L-fucose biosynthesis via de novo pathway in Chelydra serpentina

Class: Nucleotide-sugar biosynthesis. Proteins placed by automatic annotation (unreviewed entries).

Sub-pathway: GDP-L-fucose from GDP-alpha-D-mannose
Step 1 of 2: GDP-mannose 4,6-dehydratase (EC 4.2.1.47). Genes: ENSCSRG00000019918.1 (A0A8C3TCX6)
  GDP-alpha-D-mannose = GDP-4-dehydro-alpha-D-rhamnose + H2O [RHEA:23820]
Step 2 of 2: GDP-L-fucose synthase (EC 1.1.1.271). Genes: ENSCSRG00000017681.1 (A0A8C3T5H3)
  GDP-beta-L-fucose + NADP(+) = GDP-4-dehydro-alpha-D-rhamnose + NADPH + H(+) [RHEA:18885]
